# O-Antigen nucleotide sugar biosynthesis - Aerococcus viridans
KEGG pathway avs00541
Organism: Aerococcus viridans (Prokaryotes > Bacteria > Bacilli > Aerococcus)
Projected from a reference pathway through KEGG orthologs, so not all of it need apply to this organism.
Class: Metabolism > Glycan biosynthesis and metabolism

## dTDP-L-Rha biosynthesis, Glc-1P => dTDP-L-Rha (module M00793, complete in this genome)
(1) D-Glucose 1-phosphate => dTDP-glucose. dTTP + D-Glucose 1-phosphate <=> Diphosphate + dTDP-glucose (R02328, EC 2.7.7.24). Catalysed by glucose-1-phosphate thymidylyltransferase: AWM76_07210.
(2) dTDP-glucose => dTDP-4-oxo-6-deoxy-D-glucose. dTDP-glucose <=> dTDP-4-oxo-6-deoxy-D-glucose + H2O (R06513, EC 4.2.1.46). Catalysed by dTDP-glucose 4,6-dehydratase: AWM76_07200.
(3) dTDP-4-oxo-6-deoxy-D-glucose <=> dTDP-4-dehydro-beta-L-rhamnose (R06514, EC 5.1.3.13). Catalysed by dTDP-4-dehydrorhamnose 3,5-epimerase: AWM76_07205.
(4) dTDP-4-dehydro-beta-L-rhamnose => dTDP-L-rhamnose. dTDP-L-rhamnose + NADP+ <=> dTDP-4-dehydro-beta-L-rhamnose + NADPH + H+ (R02777, EC 1.1.1.133). Catalysed by dTDP-4-dehydrorhamnose reductase: AWM76_07195.

## CMP-Pse5Ac7Ac biosynthesis, UDP-GlcNAc => CMP-Pse5Ac7Ac (module M01007, partly present)
(1) UDP-N-acetyl-alpha-D-glucosamine => UDP-2-acetamido-2,6-dideoxy-beta-L-arabino-hexos-4-ulose. UDP-N-acetyl-alpha-D-glucosamine <=> UDP-2-acetamido-2,6-dideoxy-beta-L-arabino-hexos-4-ulose + H2O (R09697, EC 4.2.1.115). Catalysed by UDP-N-acetylglucosamine 4,6-dehydratase: AWM76_07175.
(2) UDP-2-acetamido-2,6-dideoxy-beta-L-arabino-hexos-4-ulose => UDP-4-amino-4,6-dideoxy-N-acetyl-beta-L-altrosamine. Reaction R09825. No gene is listed for this step.
(3) UDP-4-amino-4,6-dideoxy-N-acetyl-beta-L-altrosamine => UDP-2,4-bis(acetamido)-2,4,6-trideoxy-beta-L-altropyranose. Reaction R09842. No gene is listed for this step.
(4) UDP-2,4-bis(acetamido)-2,4,6-trideoxy-beta-L-altropyranose => 2,4-Bis(acetamido)-2,4,6-trideoxy-beta-L-altropyranose. UDP-2,4-bis(acetamido)-2,4,6-trideoxy-beta-L-altropyranose + H2O <=> 2,4-Bis(acetamido)-2,4,6-trideoxy-beta-L-altropyranose + UDP (R09834, EC 3.6.1.57). Catalysed by UDP-2,4-diacetamido-2,4,6-trideoxy-beta-L-altropyranose hydrolase: AWM76_07160.
(5) 2,4-Bis(acetamido)-2,4,6-trideoxy-beta-L-altropyranose => Pseudaminic acid. 2,4-Bis(acetamido)-2,4,6-trideoxy-beta-L-altropyranose + Phosphoenolpyruvate + H2O <=> Pseudaminic acid + Orthophosphate (R09841, EC 2.5.1.97). Catalysed by pseudaminic acid synthase: AWM76_07140.
(6) Pseudaminic acid => CMP-pseudaminic acid. Reaction R09843. No gene is listed for this step.

## Further reactions
* UDP-N-acetyl-alpha-D-glucosamine => UDP-2-acetamido-4-dehydro-2,6-dideoxyglucose. UDP-N-acetyl-alpha-D-glucosamine <=> UDP-2-acetamido-4-dehydro-2,6-dideoxyglucose + H2O (R10266, EC 4.2.1.135). Catalysed by UDP-N-acetylglucosamine 4,6-dehydratase: AWM76_08010.
* UDP-glucose => UDP-glucuronate. UDP-glucose + H2O + 2 NAD+ <=> UDP-glucuronate + 2 NADH + 2 H+ (R00286, EC 1.1.1.22). Catalysed by UDPglucose 6-dehydrogenase: AWM76_08150.
* D-Glucose 1-phosphate <=> UDP-glucose. UTP + D-Glucose 1-phosphate <=> Diphosphate + UDP-glucose (R00289, EC 2.7.7.9). Catalysed by UTP--glucose-1-phosphate uridylyltransferase: AWM76_03045, AWM76_09310.
* N-Acetyl-alpha-D-glucosamine 1-phosphate => UDP-N-acetyl-alpha-D-glucosamine. UTP + N-Acetyl-alpha-D-glucosamine 1-phosphate <=> Diphosphate + UDP-N-acetyl-alpha-D-glucosamine (R00416, EC 2.7.7.23). Catalysed by bifunctional UDP-N-acetylglucosamine pyrophosphorylase / glucosamine-1-phosphate N-acetyltransferase: AWM76_01780.

## Other genes on the map
* AWM76_02650: UDP-glucose 4-epimerase [K01784; EC 5.1.3.2]
* AWM76_00895: mannose-6-phosphate isomerase [K01809; EC 5.3.1.8]

## Modules complete in this genome
* dTDP-L-Rha biosynthesis, Glc-1P => dTDP-L-Rha (M00793)
